Organism: Streptomyces oceani. Proteins placed by automatic annotation (unreviewed entries).

Sub-pathway: menaquinol from 1,4-dihydroxy-2-naphthoate
Step 2 of 2: demethylmenaquinone methyltransferase (EC 2.1.1.163). Genes: menG (AN216_12360, A0A1E7KHC0)
  a 2-demethylmenaquinol + S-adenosyl-L-methionine = a menaquinol + S-adenosyl-L-homocysteine + H(+) [RHEA:42640]

Not placed at a step:
Member: futalosine hydrolase (EC 3.2.2.26). Genes: mqnB (AN216_05210, A0A1E7KLX7)
  futalosine + H2O = dehypoxanthine futalosine + hypoxanthine [RHEA:25904]
Member: aminodeoxyfutalosine synthase (EC 2.5.1.120). Genes: mqnE (AN216_12440, A0A1E7KHD1)
  3-[(1-carboxyvinyl)-oxy]benzoate + S-adenosyl-L-methionine + H2O = 6-amino-6-deoxyfutalosine + hydrogencarbonate + L-methionine + H(+) [RHEA:33075]
Member: cyclic dehypoxanthinyl futalosine synthase (EC 1.21.98.1). Genes: mqnC (AN216_12370, A0A1E7KHM0)
  dehypoxanthine futalosine + S-adenosyl-L-methionine = cyclic dehypoxanthinylfutalosinate + 5'-deoxyadenosine + L-methionine + H(+) [RHEA:33083]
Member: 5,8-dihydroxy-2-naphthoate synthase (EC 4.1.99.29). Genes: mqnD (AN216_05215, A0A1E7KLW1)
  cyclic dehypoxanthinylfutalosinate = 1,4-dihydroxy-6-naphthoate + dihydroxyacetone [RHEA:33087]
Member: chorismate dehydratase (EC 4.2.1.151). Genes: mqnA (AN216_12385, A0A1E7KHI0)
  chorismate = 3-[(1-carboxyvinyl)-oxy]benzoate + H2O [RHEA:40051]

Pathway: menaquinone biosynthesis (quinol/quinone metabolism) in Streptomyces oceani.
